A KEGG organism pathway
Organism: Horticoccus luteus (Prokaryotes > Bacteria > Verrucomicrobiota > Horticoccus)
Derived from the reference map by orthology, which does not show that the pathway is active here.

[Reaction sequence 1 (genes listed for only part of it)]
1. D-Glucose 1-phosphate => dTDP-glucose. dTTP + D-Glucose 1-phosphate <=> Diphosphate + dTDP-glucose (R02328, EC 2.7.7.24). Catalysed by glucose-1-phosphate thymidylyltransferase: rfbA (K0B96_09415).
2. dTDP-glucose => dTDP-4-oxo-6-deoxy-D-glucose. dTDP-glucose <=> dTDP-4-oxo-6-deoxy-D-glucose + H2O (R06513, EC 4.2.1.46). Catalysed by dTDP-glucose 4,6-dehydratase: rfbB (K0B96_09410).
3. dTDP-4-oxo-6-deoxy-D-glucose => dTDP-4-dehydro-beta-L-rhamnose. Reaction R06514. No gene is listed for this step.
4. dTDP-4-dehydro-beta-L-rhamnose => dTDP-L-rhamnose. Reaction R02777. No gene is listed for this step.

The pathway described above: Polyketide sugar unit biosynthesis - Horticoccus luteus
KEGG pathway ole00523
Class: Metabolism > Metabolism of terpenoids and polyketides
